L-methionine biosynthesis via de novo pathway in Hydrogenovibrio marinus

Class: Amino-acid biosynthesis. Proteins placed by automatic annotation (unreviewed entries).

Sub-pathway: L-homoserine from L-aspartate
Step 1 of 3: aspartate kinase (EC 2.7.2.4). Genes: EI16_10100 (A0A067A1V7)
  L-aspartate + ATP = 4-phospho-L-aspartate + ADP [RHEA:23776]
Step 2 of 3: aspartate-semialdehyde dehydrogenase (EC 1.2.1.11). Genes: asd (EI16_04180, A0A066ZYS3)
  L-aspartate 4-semialdehyde + phosphate + NADP(+) = 4-phospho-L-aspartate + NADPH + H(+) [RHEA:24284]
Step 3 of 3: homoserine dehydrogenase (EC 1.1.1.3). Genes: EI16_02450 (A0A066ZYP2)
  L-homoserine + NAD(+) = L-aspartate 4-semialdehyde + NADH + H(+) [RHEA:15757]

Sub-pathway: O-succinyl-L-homoserine from L-homoserine
Step 1 of 1: homoserine O-succinyltransferase (EC 2.3.1.46). Genes: metX (EI16_05190, A0A066ZTX0)
  L-homoserine + succinyl-CoA = O-succinyl-L-homoserine + CoA [RHEA:22008]

Sub-pathway: L-homocysteine from O-succinyl-L-homoserine
Step 1 of 1. Genes: metZ (EI16_04135, A0A066ZPP5)
  O-succinyl-L-homoserine + hydrogen sulfide = L-homocysteine + succinate [RHEA:27826]

Sub-pathway: L-methionine from L-homocysteine (MetE route)
Step 1 of 1: 5-methyltetrahydropteroyltriglutamate--homocysteine S-methyltransferase (EC 2.1.1.14). Genes: metE (EI16_08270, A0A066ZVH9)
  5-methyltetrahydropteroyltri-L-glutamate + L-homocysteine = tetrahydropteroyltri-L-glutamate + L-methionine [RHEA:21196]

Sub-pathway: L-methionine from L-homocysteine (MetH route)
Step 1 of 1: methionine synthase (EC 2.1.1.13). Genes: EI16_06185 (A0A066ZPY8)
  (6S)-5-methyl-5,6,7,8-tetrahydrofolate + L-homocysteine = (6S)-5,6,7,8-tetrahydrofolate + L-methionine [RHEA:11172]
